Pathway: Pyruvate metabolism - Saccharolobus sp. A20
KEGG pathway sula00620
Organism: Saccharolobus sp. A20 (Prokaryotes > Archaea > Thermoproteota > Saccharolobus)
Projected from a reference pathway through KEGG orthologs, so not all of it need apply to this organism.
Class: Metabolism > Carbohydrate metabolism

## Pyruvate oxidation, pyruvate => acetyl-CoA (module M00307, complete in this genome)
(1) Pyruvate + Thiamin diphosphate => 2-(alpha-Hydroxyethyl)thiamine diphosphate. Reaction R00014. No gene is listed for this step.
(2) 2-(alpha-Hydroxyethyl)thiamine diphosphate + Enzyme N6-(lipoyl)lysine => [Dihydrolipoyllysine-residue acetyltransferase] S-acetyldihydrolipoyllysine + Thiamin diphosphate. Reaction R03270. No gene is listed for this step.
(3) [Dihydrolipoyllysine-residue acetyltransferase] S-acetyldihydrolipoyllysine <=> Acetyl-CoA + Enzyme N6-(dihydrolipoyl)lysine. Acetyl-CoA + Enzyme N6-(dihydrolipoyl)lysine <=> CoA + [Dihydrolipoyllysine-residue acetyltransferase] S-acetyldihydrolipoyllysine (R02569, EC 2.3.1.12). Catalysed by pyruvate dehydrogenase E2 component (dihydrolipoyllysine-residue acetyltransferase): BFU36_12305.
  Alternative to steps 1-3: Pyruvate => Acetyl-CoA. Pyruvate + CoA + NAD+ <=> Acetyl-CoA + CO2 + NADH + H+ (R00209, EC 1.2.1.104). Catalysed by dihydrolipoyl dehydrogenase: BFU36_00940, BFU36_09505, BFU36_11465, BFU36_12325; pyruvate dehydrogenase E2 component (dihydrolipoyllysine-residue acetyltransferase): BFU36_12305. Alternatively: 2 Reduced ferredoxin + Acetyl-CoA + CO2 + 2 H+ <=> 2 Oxidized ferredoxin + Pyruvate + CoA (R01196, EC 1.2.7.1, 1.2.7.11). Catalysed by pyruvate ferredoxin oxidoreductase alpha subunit: BFU36_00695, BFU36_06385; pyruvate ferredoxin oxidoreductase beta subunit: BFU36_00700, BFU36_06380; pyruvate ferredoxin oxidoreductase delta subunit: BFU36_00690, BFU36_06390; pyruvate ferredoxin oxidoreductase gamma subunit: BFU36_06395; 2-oxoglutarate/2-oxoacid ferredoxin oxidoreductase subunit alpha: BFU36_11130; 2-oxoglutarate/2-oxoacid ferredoxin oxidoreductase subunit beta: BFU36_11135.
(4) Enzyme N6-(dihydrolipoyl)lysine <=> Enzyme N6-(lipoyl)lysine. Enzyme N6-(dihydrolipoyl)lysine + NAD+ <=> Enzyme N6-(lipoyl)lysine + NADH + H+ (R07618, EC 1.8.1.4). Catalysed by dihydrolipoyl dehydrogenase: BFU36_00940, BFU36_09505, BFU36_11465, BFU36_12325.

## CAM (Crassulacean acid metabolism), dark (module M00168, complete in this genome)
(1) Phosphoenolpyruvate + CO2 => Oxaloacetate. Orthophosphate + Oxaloacetate <=> H2O + Phosphoenolpyruvate + CO2 (R00345, EC 4.1.1.31). Catalysed by phosphoenolpyruvate carboxylase: BFU36_10175.
(2) Oxaloacetate <=> (S)-Malate. (S)-Malate + NAD+ <=> Oxaloacetate + NADH + H+ (R00342, EC 1.1.1.37). Catalysed by malate dehydrogenase: BFU36_09440.

## Further reactions
  Pyruvate <=> Phosphoenolpyruvate. ATP + Pyruvate + H2O <=> AMP + Phosphoenolpyruvate + Orthophosphate (R00199, EC 2.7.9.2). Catalysed by pyruvate, water dikinase: BFU36_01885.
  Phosphoenolpyruvate => Pyruvate. ATP + Pyruvate <=> ADP + Phosphoenolpyruvate (R00200, EC 2.7.1.40). Catalysed by pyruvate kinase: BFU36_01505.
  Acetyl phosphate => Acetate. Acetyl phosphate + H2O <=> Acetate + Orthophosphate (R00317, EC 3.6.1.7). Catalysed by acylphosphatase: BFU36_01895.
  Acetate <=> Acetyl-CoA. ATP + Acetate + CoA <=> ADP + Acetyl-CoA + Orthophosphate (R00229, EC 6.2.1.13). Catalysed by acetate---CoA ligase (ADP-forming): BFU36_03360.
  Acetate <=> Acetyl adenylate. ATP + Acetate <=> Diphosphate + Acetyl adenylate (R00316, EC 6.2.1.1). Catalysed by acetyl-CoA synthetase: BFU36_07640, BFU36_08080, BFU36_08185, BFU36_08245, BFU36_08290, BFU36_09730, BFU36_12250, BFU36_12605, BFU36_12625.
  Acetyl adenylate <=> Acetyl-CoA. Acetyl adenylate + CoA <=> AMP + Acetyl-CoA (R00236, EC 6.2.1.1). Catalysed by acetyl-CoA synthetase: BFU36_07640, BFU36_08080, BFU36_08185, BFU36_08245, BFU36_08290, BFU36_09730, BFU36_12250, BFU36_12605, BFU36_12625.
  Acetyl-CoA => Acetoacetyl-CoA. 2 Acetyl-CoA <=> CoA + Acetoacetyl-CoA (R00238, EC 2.3.1.9). Catalysed by acetyl-CoA C-acetyltransferase: BFU36_04405, BFU36_08040, BFU36_08255, BFU36_08260, BFU36_08745, BFU36_09215, BFU36_10570, BFU36_12715.
  Acetyl-CoA => (S)-Malate. (S)-Malate + CoA <=> Acetyl-CoA + H2O + Glyoxylate (R00472, EC 2.3.3.9). Catalysed by malate synthase: BFU36_12745.
  (S)-Malate <=> Pyruvate. (S)-Malate + NAD+ <=> Pyruvate + CO2 + NADH + H+ (R00214, EC 1.1.1.38). Catalysed by malate dehydrogenase (oxaloacetate-decarboxylating): BFU36_08070.
  Acetyl-CoA => alpha-Isopropylmalate. alpha-Isopropylmalate + CoA <=> Acetyl-CoA + 3-Methyl-2-oxobutanoic acid + H2O (R01213, EC 2.3.3.13). Catalysed by 2-isopropylmalate synthase: BFU36_01530, BFU36_05240.
  Phosphoenolpyruvate => Pyruvate. Nucleoside triphosphate + Pyruvate <=> NDP + Phosphoenolpyruvate (R02320, EC 2.7.1.40). Catalysed by pyruvate kinase: BFU36_01505.
  Oxaloacetate <=> Phosphoenolpyruvate. GTP + Oxaloacetate <=> GDP + Phosphoenolpyruvate + CO2 (R00431, EC 4.1.1.32). Catalysed by phosphoenolpyruvate carboxykinase (GTP): BFU36_11015.
  Oxaloacetate <=> Phosphoenolpyruvate. ITP + Oxaloacetate <=> IDP + Phosphoenolpyruvate + CO2 (R00726, EC 4.1.1.32). Catalysed by phosphoenolpyruvate carboxykinase (GTP): BFU36_11015.
  (S)-Malate <=> Fumarate. (S)-Malate <=> Fumarate + H2O (R01082, EC 4.2.1.2). Catalysed by fumarate hydratase, class II: BFU36_01195.
  Ethanol <=> Acetaldehyde. Ethanol + NAD+ <=> Acetaldehyde + NADH + H+ (R00754, EC 1.1.1.1). Catalysed by alcohol dehydrogenase, propanol-preferring: BFU36_06645, BFU36_07695, BFU36_12235, BFU36_13230.

## Compounds on the reference map, across all species
Pyruvate; Acetyl-CoA; Acetate; Oxaloacetate; Succinate; Formate; Thiamin diphosphate; Phosphoenolpyruvate; Malonyl-CoA; Acetaldehyde; Fumarate; (S)-Malate; (S)-Lactate; Acetyl phosphate; (R)-Lactate; Acetoacetyl-CoA; (S)-Lactaldehyde; Ethanol; Methylglyoxal; (R)-Lactaldehyde; (R)-2-Hydroxybutane-1,2,4-tricarboxylate; (R)-2-Ethylmalate; alpha-Isopropylmalate; Acetylenedicarboxylate; (R)-S-Lactoylglutathione; 2-Hydroxyethylenedicarboxylate; 2-(alpha-Hydroxyethyl)thiamine diphosphate; Acetyl adenylate; 2-Propylmalate; Enzyme N6-(lipoyl)lysine; Enzyme N6-(dihydrolipoyl)lysine; [Dihydrolipoyllysine-residue acetyltransferase] S-acetyldihydrolipoyllysine

## Modules complete in this genome
  CAM (Crassulacean acid metabolism), dark (M00168)
  Pyruvate oxidation, pyruvate => acetyl-CoA (M00307)

## Related pathways
  Glycolysis / Gluconeogenesis; Citrate cycle (TCA cycle); Fatty acid biosynthesis; Alanine, aspartate and glutamate metabolism; Glycine, serine and threonine metabolism; Valine, leucine and isoleucine biosynthesis; Lysine biosynthesis; Glyoxylate and dicarboxylate metabolism; Propanoate metabolism; Butanoate metabolism; Nicotinate and nicotinamide metabolism
